L-arginine biosynthesis in Humidesulfovibrio mexicanus

Class: Amino-acid biosynthesis. Proteins placed by automatic annotation (unreviewed entries).

Sub-pathway: N(2)-acetyl-L-ornithine from L-glutamate
Step 1 of 4: amino-acid N-acetyltransferase (EC 2.3.1.1); glutamate N-acetyltransferase (EC 2.3.1.35). Genes: argJ (SAMN04488503_2071, A0A239AN19)
  L-glutamate + acetyl-CoA = N-acetyl-L-glutamate + CoA + H(+) [RHEA:24292]
  N(2)-acetyl-L-ornithine + L-glutamate = N-acetyl-L-glutamate + L-ornithine [RHEA:15349]
Step 2 of 4: acetylglutamate kinase (EC 2.7.2.8). Genes: argB (SAMN04488503_1913, A0A239AA75)
  N-acetyl-L-glutamate + ATP = N-acetyl-L-glutamyl 5-phosphate + ADP [RHEA:14629]
Step 3 of 4: N-acetyl-gamma-glutamyl-phosphate reductase (EC 1.2.1.38). Genes: argC (SAMN04488503_2105, A0A239AMR2)
  N-acetyl-L-glutamate 5-semialdehyde + phosphate + NADP(+) = N-acetyl-L-glutamyl 5-phosphate + NADPH + H(+) [RHEA:21588]
Step 4 of 4: acetylornithine transaminase (EC 2.6.1.11). Genes: argD (SAMN04488503_0033, A0A239CYP4)
  N(2)-acetyl-L-ornithine + 2-oxoglutarate = N-acetyl-L-glutamate 5-semialdehyde + L-glutamate [RHEA:18049]

Sub-pathway: carbamoyl phosphate from bicarbonate
Step 1 of 1: carbamoyl-phosphate synthase (glutamine-hydrolyzing) (EC 6.3.5.5). Genes: carA (SAMN04488503_2526, A0A239BFD3)
  hydrogencarbonate + L-glutamine + 2 ATP + H2O = carbamoyl phosphate + L-glutamate + 2 ADP + phosphate + 2 H(+) [RHEA:18633]
  L-glutamine + H2O = L-glutamate + NH4(+) [RHEA:15889]
Step 1 of 1: carbamoyl-phosphate synthase (glutamine-hydrolyzing) (EC 6.3.5.5); carbamoyl-phosphate synthase (ammonia) (EC 6.3.4.16). Genes: carB (SAMN04488503_0607, A0A238Y0Y9)
  hydrogencarbonate + L-glutamine + 2 ATP + H2O = carbamoyl phosphate + L-glutamate + 2 ADP + phosphate + 2 H(+) [RHEA:18633]
  hydrogencarbonate + NH4(+) + 2 ATP = carbamoyl phosphate + 2 ADP + phosphate + 2 H(+) [RHEA:18029]

Sub-pathway: L-arginine from L-ornithine and carbamoyl phosphate
Step 2 of 3: argininosuccinate synthase (EC 6.3.4.5). Genes: argG (SAMN04488503_0423, A0A238XUH0)
  L-citrulline + L-aspartate + ATP = 2-(N(omega)-L-arginino)succinate + AMP + diphosphate + H(+) [RHEA:10932]
Step 3 of 3: argininosuccinate lyase (EC 4.3.2.1). Genes: argH (SAMN04488503_0422, A0A238XSX8)
  2-(N(omega)-L-arginino)succinate = fumarate + L-arginine [RHEA:24020]
